Glycolysis in Aspergillus taichungensis

Class: Carbohydrate degradation. Proteins placed by automatic annotation (unreviewed entries).

Sub-pathway: D-glyceraldehyde 3-phosphate and glycerone phosphate from D-glucose
Step 1 of 4: hexokinase (EC 2.7.1.1). Genes: BDW42DRAFT_4405 (A0A2J5HJY6)
  a D-hexose + ATP = a D-hexose 6-phosphate + ADP + H(+) [RHEA:22740]
  D-fructose + ATP = D-fructose 6-phosphate + ADP + H(+) [RHEA:16125]
Step 2 of 4: glucose-6-phosphate isomerase (EC 5.3.1.9). Genes: pgi (BDW42DRAFT_153788, A0A2J5HL46)
  alpha-D-glucose 6-phosphate = beta-D-fructose 6-phosphate [RHEA:11816]
Step 3 of 4: 6-phosphofructokinase (EC 2.7.1.11). Genes: BDW42DRAFT_109463 (A0A2J5I839)
  beta-D-fructose 6-phosphate + ATP = beta-D-fructose 1,6-bisphosphate + ADP + H(+) [RHEA:16109]
Step 4 of 4: fructose-bisphosphate aldolase (EC 4.1.2.13). Genes: BDW42DRAFT_187048 (A0A2J5HPA8), BDW42DRAFT_160139 (A0A2J5I783)
  beta-D-fructose 1,6-bisphosphate = D-glyceraldehyde 3-phosphate + dihydroxyacetone phosphate [RHEA:14729]

Sub-pathway: D-glyceraldehyde 3-phosphate from glycerone phosphate
Step 1 of 1: triose-phosphate isomerase (EC 5.3.1.1). Genes: BDW42DRAFT_182147 (A0A2J5HCN4), BDW42DRAFT_18653 (A0A2J5I5C5)
  D-glyceraldehyde 3-phosphate = dihydroxyacetone phosphate [RHEA:18585]

Sub-pathway: pyruvate from D-glyceraldehyde 3-phosphate
Step 1 of 5: glyceraldehyde-3-phosphate dehydrogenase (phosphorylating) (EC 1.2.1.12); glyceraldehyde-3-phosphate dehydrogenase (NAD(P)(+)) (phosphorylating) (EC 1.2.1.59). Genes: BDW42DRAFT_149586 (A0A2J5I686)
  D-glyceraldehyde 3-phosphate + phosphate + NAD(+) = (2R)-3-phospho-glyceroyl phosphate + NADH + H(+) [RHEA:10300]
Step 3 of 5: phosphoglycerate mutase (2,3-diphosphoglycerate-dependent) (EC 5.4.2.11); phosphoglycerate mutase (2,3-diphosphoglycerate-independent) (EC 5.4.2.12). Genes: BDW42DRAFT_201257 (A0A2J5HT31)
  (2R)-2-phosphoglycerate = (2R)-3-phosphoglycerate [RHEA:15901]
Step 4 of 5: phosphopyruvate hydratase (EC 4.2.1.11). Genes: BDW42DRAFT_199714 (A0A2J5I2Y2)
  (2R)-2-phosphoglycerate = phosphoenolpyruvate + H2O [RHEA:10164]
Step 5 of 5: pyruvate kinase (EC 2.7.1.40). Genes: BDW42DRAFT_35659 (A0A2J5I3V3)
  pyruvate + ATP = phosphoenolpyruvate + ADP + H(+) [RHEA:18157]

Not placed at a step:
Other members. Genes: BDW42DRAFT_51101 (A0A2J5HDG8), BDW42DRAFT_168460 (A0A2J5HWA4), BDW42DRAFT_193304 (A0A2J5HXB6)
